Archaeosine-tRNA biosynthesis in Candidatus Syntropharchaeum caldarium

Class: tRNA modification. Proteins placed by automatic annotation (unreviewed entries).

Member: tRNA-guanine(15) transglycosylase (EC 2.4.2.48). Genes: tgtA (SCAL_000770, A0A1F2P9R8)
  guanosine(15) in tRNA + 7-cyano-7-carbaguanine = 7-cyano-7-carbaguanosine(15) in tRNA + guanine [RHEA:43164]
